MapMan bin: Chromatin organisation > DNA methylation > RNA-directed DNA methylation (RdDM) pathway > DNA methylation accessory complex (DDR)
Species: Medicago truncatula
Database: MapMan bin assignment (PLAZA 5.0)
Identifier: 12.5.1.14
Parent bin: Chromatin organisation > DNA methylation > RNA-directed DNA methylation (RdDM) pathway
Child terms with annotated genes: Chromatin organisation > DNA methylation > RNA-directed DNA methylation (RdDM) pathway > DNA methylation accessory complex (DDR) > component DRD1 (2); Chromatin organisation > DNA methylation > RNA-directed DNA methylation (RdDM) pathway > DNA methylation accessory complex (DDR) > component DMS3 (2); Chromatin organisation > DNA methylation > RNA-directed DNA methylation (RdDM) pathway > DNA methylation accessory complex (DDR) > component RDM1 (3)

Chromatin organisation > DNA methylation > RNA-directed DNA methylation (RdDM) pathway > DNA methylation accessory complex (DDR) > component DRD1 (2):
Medtr8g037345, Medtr2g437480

Chromatin organisation > DNA methylation > RNA-directed DNA methylation (RdDM) pathway > DNA methylation accessory complex (DDR) > component DMS3 (2):
- Medtr3g491560
- Medtr7g117665

Chromatin organisation > DNA methylation > RNA-directed DNA methylation (RdDM) pathway > DNA methylation accessory complex (DDR) > component RDM1 (3):
Medtr5g006600, Medtr5g006610, Medtr5g006580
